One subsystem of EMBL GEMs Spiroplasma eriocheiris DSM 21848, a genome-scale metabolic model of Spiroplasma eriocheiris DSM 21848: 4 reactions and 2 genes.
The model file names no subsystems; reactions are grouped by the subsystem or pathway that their identifiers have in BiGG, VMH, KEGG or MetaCyc, so a group may be only a fragment of its pathway.

1. Arabinose reductase, EC 1.1.1.2, 1.1.1.21
   L-Arabinose + H+ + NADPH <=> NADP+ + L Arabinitol  (cytosol)
   Genes: WP_047791735.1

2. Beta glucosidase  cellobiose, EC 3.2.1.21, 3.2.1.74
   H2O + Cellobiose => 2 D-Glucose  (extracellular space)
   Genes: WP_047790986.1

3. Beta glucosidase  methyl alpha D glucoside, EC 3.2.1.21
   H2O + Alpha Methyl D glucoside => D-Glucose + Methanol  (extracellular space)
   Genes: WP_047790986.1

4. Beta glucosidase, EC 3.2.1.21
   H2O + Beta Methylglucoside => D-Glucose + Methanol  (extracellular space)
   Genes: WP_047790986.1

Genes: WP_047791735.1, WP_047790986.1

Subsystem: Carbohydrates and related molecules